A KEGG organism pathway
Organism: Luteimonas chenhongjianii (Prokaryotes > Bacteria > other Gammaproteobacteria > Luteimonas)
The steps and any description are KEGG's general ones. This genome's genes are matched to them by orthology.
Only part of this genome's gene assignments is listed here.

Reaction sequence 1:
1. L-Serine + L-Homocysteine => L-Cystathionine. L-Serine + L-Homocysteine <=> L-Cystathionine + H2O (R01290, EC 4.2.1.22). Catalysed by cystathionine beta-synthase: CNR27_14870.
2. L-Cystathionine <=> L-Cysteine. L-Cystathionine + H2O <=> L-Cysteine + Ammonia + 2-Oxobutanoate (R01001, EC 4.4.1.1). Catalysed by cystathionine gamma-lyase: CNR27_14865.

Reaction sequence 2 (genes listed for only part of it):
1. L-Aspartate => 4-Phospho-L-aspartate. ATP + L-Aspartate <=> ADP + 4-Phospho-L-aspartate (R00480, EC 2.7.2.4). Catalysed by bifunctional aspartokinase / homoserine dehydrogenase 1: CNR27_01030; bifunctional diaminopimelate decarboxylase / aspartate kinase: CNR27_12545.
2. 4-Phospho-L-aspartate => L-Aspartate 4-semialdehyde. L-Aspartate 4-semialdehyde + Orthophosphate + NADP+ <=> 4-Phospho-L-aspartate + NADPH + H+ (R02291, EC 1.2.1.11). Catalysed by aspartate-semialdehyde dehydrogenase: CNR27_06950.
3. L-Aspartate 4-semialdehyde <=> L-Homoserine. L-Homoserine + NAD+ <=> L-Aspartate 4-semialdehyde + NADH + H+ (R01773, EC 1.1.1.3). Catalysed by homoserine dehydrogenase: CNR27_13595; bifunctional aspartokinase / homoserine dehydrogenase 1: CNR27_01030. Alternatively: L-Homoserine + NADP+ <=> L-Aspartate 4-semialdehyde + NADPH + H+ (R01775, EC 1.1.1.3). Catalysed by homoserine dehydrogenase: CNR27_13595; bifunctional aspartokinase / homoserine dehydrogenase 1: CNR27_01030.
4. L-Homoserine <=> O-Succinyl-L-homoserine. Succinyl-CoA + L-Homoserine <=> CoA + O-Succinyl-L-homoserine (R01777, EC 2.3.1.46). Catalysed by homoserine O-acetyltransferase/O-succinyltransferase: CNR27_11690.
5. O-Succinyl-L-homoserine => L-Cystathionine. O-Succinyl-L-homoserine + L-Cysteine <=> L-Cystathionine + Succinate (R03260, EC 2.5.1.48). Catalysed by cystathionine gamma-synthase: metB (CNR27_13600).
6. From the product of step 3: L-Homoserine => O-Phospho-L-homoserine. ATP + L-Homoserine <=> ADP + O-Phospho-L-homoserine (R01771, EC 2.7.1.39). Catalysed by homoserine kinase: CNR27_01035.
7. O-Phospho-L-homoserine => L-Cystathionine. Reaction R13363.
8. L-Cystathionine => L-Homocysteine. Reaction R01286.
9. L-Homocysteine => L-Methionine. Reaction R00946 or R04405.

Reaction sequence 3 (genes listed for only part of it):
1. L-Methionine => S-Adenosyl-L-methionine. Reaction R00177.
2. S-Adenosyl-L-methionine => S-Adenosyl-L-homocysteine. S-Adenosyl-L-methionine + DNA cytosine <=> S-Adenosyl-L-homocysteine + 5-Methylcytosine in DNA (R04858, EC 2.1.1.37). Catalysed by DNA (cytosine-5)-methyltransferase 1: CNR27_03825, CNR27_08755.
3. S-Adenosyl-L-homocysteine => L-Homocysteine. S-Adenosyl-L-homocysteine + H2O <=> Adenosine + L-Homocysteine (R00192, EC 3.13.2.1). Catalysed by adenosylhomocysteinase: CNR27_13800.
4. L-Serine + L-Homocysteine => L-Cystathionine. Reaction R01290 (CNR27_14870), as in step 1 of reaction sequence 1.

Further reactions:
- S-Adenosyl-L-methionine => S-Adenosylmethioninamine. S-Adenosyl-L-methionine + H+ <=> S-Adenosylmethioninamine + CO2 (R00178, EC 4.1.1.50). Catalysed by S-adenosylmethionine decarboxylase: speD (CNR27_14930).
- 5'-Methylthioadenosine => S-Methyl-5-thio-D-ribose 1-phosphate. 5'-Methylthioadenosine + Orthophosphate <=> Adenine + S-Methyl-5-thio-D-ribose 1-phosphate (R01402, EC 2.4.2.28). Catalysed by purine-nucleoside/S-methyl-5'-thioadenosine phosphorylase / adenosine deaminase: CNR27_14355.
- S-Methyl-5-thio-D-ribose 1-phosphate <=> S-Methyl-5-thio-D-ribulose 1-phosphate (R04420, EC 5.3.1.23). Catalysed by methylthioribose-1-phosphate isomerase: mtnA (CNR27_10105).
- 2,3-Diketo-5-methylthiopentyl-1-phosphate => 1,2-Dihydroxy-5-(methylthio)pent-1-en-3-one. 2,3-Diketo-5-methylthiopentyl-1-phosphate + H2O <=> 1,2-Dihydroxy-5-(methylthio)pent-1-en-3-one + Orthophosphate (R07395, EC 3.1.3.77). Catalysed by enolase-phosphatase E1: mtnC (CNR27_08575).
- 4-Methylthio-2-oxobutanoic acid => L-Methionine. 4-Methylthio-2-oxobutanoic acid + L-Glutamate <=> L-Methionine + 2-Oxoglutarate (R07396, EC 2.6.1.57). Catalysed by aromatic-amino-acid transaminase: CNR27_02420.
- O-Acetyl-L-serine + Hydrogen sulfide => L-Cysteine. O-Acetyl-L-serine + Hydrogen sulfide <=> L-Cysteine + Acetate (R00897, EC 2.5.1.47). Catalysed by cysteine synthase: CNR27_03630, cysK (CNR27_13940).
- L-Homoserine => O-Acetyl-L-homoserine. Acetyl-CoA + L-Homoserine <=> CoA + O-Acetyl-L-homoserine (R01776, EC 2.3.1.31). Catalysed by homoserine O-acetyltransferase/O-succinyltransferase: CNR27_11690.
- O-Acetyl-L-homoserine => L-Homocysteine. O-Acetyl-L-homoserine + Thiosulfate + Thioredoxin + H+ <=> L-Homocysteine + Sulfite + Thioredoxin disulfide + Acetate (R02026). Catalysed by cystathionine gamma-synthase: metB.
- O-Acetyl-L-homoserine => L-Cystathionine. O-Acetyl-L-homoserine + L-Cysteine <=> L-Cystathionine + Acetate (R03217, EC 2.5.1.48). Catalysed by cystathionine gamma-synthase: metB.
- O-Succinyl-L-homoserine => 2-Oxobutanoate. O-Succinyl-L-homoserine + H2O <=> 2-Oxobutanoate + Succinate + Ammonia (R00999, EC 2.5.1.48). Catalysed by cystathionine gamma-synthase: metB.
- O-Succinyl-L-homoserine => L-Homocysteine. O-Succinyl-L-homoserine + Hydrogen sulfide <=> L-Homocysteine + Succinate (R01288, EC 2.5.1.48). Catalysed by cystathionine gamma-synthase: metB.
- L-Cysteine <=> Pyruvate. L-Cysteine + H2O <=> Hydrogen sulfide + Pyruvate + Ammonia (R00782, EC 4.4.1.1). Catalysed by cystathionine gamma-lyase: CNR27_14865.
- 3-Sulfino-L-alanine => 3-Sulfinylpyruvate. 3-Sulfino-L-alanine + 2-Oxoglutarate <=> 3-Sulfinylpyruvate + L-Glutamate (R02619, EC 2.6.1.1). Catalysed by aspartate aminotransferase: CNR27_06355.
- L-Cysteine <=> Mercaptopyruvate. L-Cysteine + 2-Oxoglutarate <=> Mercaptopyruvate + Glutamate (R00896, EC 2.6.1.1). Catalysed by aspartate aminotransferase: CNR27_06355.
- L-Cysteate <=> 3-Sulfopyruvate. L-Cysteate + 2-Oxoglutarate <=> 3-Sulfopyruvate + L-Glutamate (R02433, EC 2.6.1.1). Catalysed by aspartate aminotransferase: CNR27_06355.
- L-Cystine => Thiocysteine. L-Cystine + H2O <=> Pyruvate + Ammonia + Thiocysteine (R02408, EC 4.4.1.1). Catalysed by cystathionine gamma-lyase: CNR27_14865.
- L-Serine => Dehydroalanine. L-Serine <=> Dehydroalanine + H2O (R00590, EC 4.3.1.17). Catalysed by L-serine dehydratase: CNR27_13585.
- O-Phospho-L-serine <=> 3-Phosphonooxypyruvate. O-Phospho-L-serine + 2-Oxoglutarate <=> 3-Phosphonooxypyruvate + L-Glutamate (R04173, EC 2.6.1.52). Catalysed by phosphoserine aminotransferase: CNR27_09150.
- 3-Phosphonooxypyruvate <=> 3-Phospho-D-glycerate. 3-Phospho-D-glycerate + NAD+ <=> 3-Phosphonooxypyruvate + NADH + H+ (R01513, EC 1.1.1.95). Catalysed by D-3-phosphoglycerate dehydrogenase / 2-oxoglutarate reductase: CNR27_08610.
- O-Phospho-L-serine => L-Cysteine. O-Phospho-L-serine + Hydrogen sulfide <=> L-Cysteine + Orthophosphate (R07274, EC 2.5.1.47). Catalysed by cysteine synthase: CNR27_03630, cysK.
- (2R)-3-Sulfolactate <=> 3-Sulfopyruvate. (2R)-3-Sulfolactate + NAD+ <=> 3-Sulfopyruvate + NADH + H+ (R07136, EC 1.1.1.37). Catalysed by malate dehydrogenase: CNR27_06360.

Name of this pathway: Cysteine and methionine metabolism - Luteimonas chenhongjianii
KEGG pathway lum00270
Class: Metabolism > Amino acid metabolism

Cysteine and methionine are sulfur-containing amino acids. Cysteine is synthesized from serine through different pathways in different organism groups. In bacteria and plants, cysteine is converted from serine (via acetylserine) by transfer of hydrogen sulfide. In animals, methionine-derived homocysteine is used as sulfur source and its condensation product with serine (cystathionine) is converted to cysteine. Cysteine is metabolized to pyruvate in multiple routes. Methionine is an essential amino acid, which animals cannot synthesize. In bacteria and plants, methionine is synthesized from aspartate. S-Adenosylmethionine (SAM), synthesized from methionine and ATP, is a methyl group donor in many important transfer reactions including DNA methylation for regulation of gene expression. SAM may also be used to regenerate methionine in the methionine salvage pathway.

Modules complete in this genome:
- Methionine salvage pathway (M00034)
- Cysteine biosynthesis, homocysteine + serine => cysteine (M00338)
